# Galactose metabolism - Dolichospermum compactum
KEGG pathway dcm00052
Organism: Dolichospermum compactum (Prokaryotes > Bacteria > Cyanobacteriota > Dolichospermum)
Derived from the reference map by orthology, which does not show that the pathway is active here.
Only part of this genome's gene assignments is listed here.
Class: Metabolism > Carbohydrate metabolism

Reactions:
- UDP-alpha-D-galactose <=> UDP-glucose. UDP-glucose <=> UDP-alpha-D-galactose (R00291, EC 5.1.3.2). Catalysed by UDP-glucose 4-epimerase: NIES806_09900, NIES806_21330, NIES806_40510.
- D-Tagatose 6-phosphate <=> D-Tagatose 1,6-bisphosphate. D-Tagatose 6-phosphate + ATP <=> D-Tagatose 1,6-bisphosphate + ADP (R03236, EC 2.7.1.11). Catalysed by ATP-dependent phosphofructokinase / diphosphate-dependent phosphofructokinase: pfkA (NIES806_24820).
- alpha-D-Glucose <=> alpha-D-Glucose 6-phosphate. ATP + alpha-D-Glucose <=> ADP + alpha-D-Glucose 6-phosphate (R01786, EC 2.7.1.2). Catalysed by glucokinase: NIES806_01020; glucokinase: NIES806_07600, NIES806_46990.
